Glycogen biosynthesis in Bifidobacterium psychraerophilum

Class: Glycan biosynthesis. Proteins placed by automatic annotation (unreviewed entries).

Member: glucose-1-phosphate adenylyltransferase (EC 2.7.7.27). Genes: glgC (BPSY_1661, A0A087CDA3)
  alpha-D-glucose 1-phosphate + ATP + H(+) = ADP-alpha-D-glucose + diphosphate [RHEA:12120]
Other members. Genes: glgB (BPSY_1711, A0A087CDF3)
